Organism: Ananas comosus
Source: MapMan bin assignment (PLAZA 5.0)

Subgroup 1 (2):
- Aco004764
- Aco012305

Subgroup 2 (1):
Aco011233

Subgroup 3 (1):
LOC109723903

Subgroup 4 (4):
- Aco007752
- Aco008675
- Aco009887
- Aco010575

Subgroup 5 (10):
Aco000782 LOC109706800 Aco016701 LOC109724714 Aco000718 LOC109711702 Aco000460 Aco003479 LOC109726731 LOC109716051

MapMan bin: Protein modification > phosphorylation > AGC protein kinase superfamily
Identifier: 18.4.6
Parent bin: Protein modification > phosphorylation
Child terms with annotated genes: Protein modification > phosphorylation > AGC protein kinase superfamily > protein kinase (MAST) (2); Protein modification > phosphorylation > AGC protein kinase superfamily > protein kinase (PDK) (1); Protein modification > phosphorylation > AGC protein kinase superfamily > protein kinase (AGC-VI/PKA) (1); Protein modification > phosphorylation > AGC protein kinase superfamily > protein kinase (AGC-VII/NDR) (4); Protein modification > phosphorylation > AGC protein kinase superfamily > protein kinase (AGC-VIII) (10)
